Fatty acids biosynthesis in Chlamydiifrater volucris

Genome GCF_902806995.1 (Chlamydiota); 10 of 15 orthologous groups present.

- AccA, Acetyl-CoA carboxylase alpha subunit (COG0825; EC 6.4.1.2): KJA62_RS02585 (WP_213318953.1, 322 aa)
- AccB, Biotin carboxyl carrier protein (COG0511): KJA62_RS01625 (WP_213318300.1, 164 aa)
- AccD, Acetyl-CoA carboxylase beta subunit (COG0777; EC 6.4.1.2): KJA62_RS02740 (WP_213318497.1, 308 aa)
- FabD, Malonyl CoA-acyl carrier protein transacylase (COG0331; EC 2.3.1.39): KJA62_RS02100 (WP_213318384.1, 308 aa)
- FabH, 3-oxoacyl-[acyl-carrier-protein] synthase III (COG0332; EC 2.3.1.41;EC 2.3.1.180): KJA62_RS02105 (WP_213318385.1, 332 aa)
- FabG, 3-oxoacyl-[acyl-carrier-protein] reductase (COG1028; EC 1.1.1.100): KJA62_RS02095 (WP_213318383.1, 250 aa)
- FabA, 3-hydroxymyristoyl/3-hydroxydecanoyl-[acyl carrier protein] dehydratase (COG0764; EC 4.2.1.59): KJA62_RS04240 (WP_213318766.1, 153 aa)
- FabI, Enoyl-[acyl-carrier-protein] reductase (COG0623; EC 1.3.1.9): KJA62_RS02545 (WP_213318462.1, 299 aa)
- FabB, 3-oxoacyl-[acyl-carrier-protein] synthase (COG0304; EC 2.3.1.41): KJA62_RS00410 (WP_213318081.1, 416 aa)
- AcpP, Acyl carrier protein (COG0236): KJA62_RS02090 (WP_213318382.1, 77 aa)
Not found in this genome: AccC (COG0439), PaaJ (COG0183), FadB (COG1250), CaiD (COG1024), CaiA (COG1960)
